Entner-Doudoroff pathway in Rheinheimera salexigens

Class: Carbohydrate metabolism. Proteins placed by automatic annotation (unreviewed entries).

Member: phosphogluconate dehydratase (EC 4.2.1.12). Genes: edd (BI198_08990, A0A1E7Q6K8)
  6-phospho-D-gluconate = 2-dehydro-3-deoxy-6-phospho-D-gluconate + H2O [RHEA:17277]
